Organism: Fusarium vanettenii 77-13-4. Proteins placed by automatic annotation (unreviewed entries).

Sub-pathway: all-trans-phytoene from geranylgeranyl diphosphate
Step 1 of 1: 15-cis-phytoene synthase (EC 2.5.1.32); lycopene beta-cyclase (EC 5.5.1.19). Genes: NECHADRAFT_52106 (C7ZFZ3)
  2 (2E,6E,10E)-geranylgeranyl diphosphate = 15-cis-phytoene + 2 diphosphate [RHEA:34475]
  all-trans-lycopene = gamma-carotene [RHEA:32219]
  gamma-carotene = all-trans-beta-carotene [RHEA:32239]

Pathway: phytoene biosynthesis (carotenoid biosynthesis) in Fusarium vanettenii 77-13-4.
